Organism: Desulfoplanes formicivorans. Proteins placed by automatic annotation (unreviewed entries).

Member: glycerol-3-phosphate dehydrogenase [NAD(P)(+)] (EC 1.1.1.94); glycerol-3-phosphate dehydrogenase (NAD(+)) (EC 1.1.1.8). Genes: gpsA (DPF_1006, A0A194AGG3)
  sn-glycerol 3-phosphate + NAD(+) = dihydroxyacetone phosphate + NADH + H(+) [RHEA:11092]
  sn-glycerol 3-phosphate + NADP(+) = dihydroxyacetone phosphate + NADPH + H(+) [RHEA:11096]

Pathway: glycerophospholipid metabolism (membrane lipid metabolism) in Desulfoplanes formicivorans.
